Pathway: Cyanoamino acid metabolism - Hoskinsella hominis
KEGG pathway ehn00460
Organism: Hoskinsella hominis (Prokaryotes > Bacteria > other Bacillota > Hoskinsella)
The steps and any description are KEGG's general ones. This genome's genes are matched to them by orthology.
Class: Metabolism > Metabolism of other amino acids

[Reactions]
  L-Aspartate => L-Asparagine. ATP + L-Aspartate + Ammonia <=> AMP + Diphosphate + L-Asparagine (R00483, EC 6.3.1.1). Catalysed by aspartate--ammonia ligase: H9Q80_14845.
  L-Asparagine => L-Aspartate. L-Asparagine + H2O <=> L-Aspartate + Ammonia (R00485, EC 3.5.1.1). Catalysed by L-asparaginase: H9Q80_13235.
  Glycine <=> L-Serine. 5,10-Methylenetetrahydrofolate + Glycine + H2O <=> Tetrahydrofolate + L-Serine (R00945, EC 2.1.2.1). Catalysed by glycine hydroxymethyltransferase: H9Q80_08220.
